# Protein biosynthesis > organelle machinery > plastidial ribosome biogenesis > large ribosomal subunit proteome > component bL28c

Organism: Solanum lycopersicum
Source: MapMan bin assignment (MapMan store resource 539)

Genes assigned to this bin (1):
- LOC101258785 (large ribosomal subunit protein bL28c)

Identifier: 17.6.2.2.24
Parent bin: Protein biosynthesis > organelle machinery > plastidial ribosome biogenesis > large ribosomal subunit proteome
